Protein homeostasis > ubiquitin-proteasome system > ubiquitin-fold protein conjugation > HUB conjugation > ubiquitin-fold protein (HUB)
Olea europaea, MapMan bin assignment (PLAZA 5.0)

Identifier: 19.2.2.4.1
Parent bin: Protein homeostasis > ubiquitin-proteasome system > ubiquitin-fold protein conjugation > HUB conjugation

Genes assigned to this bin (2):
- Oeu013466.1
- Oeu056307.1
